Organism: Ovis aries

Ligands in cell-cell communication lists:
- PTK7: listed by ConnectomeDB2025; inferred from the human pair; PMID 37354459

Receptor: ADGRD1